Organism: Schrenkiella parvula
Source: MapMan bin assignment (PLAZA 5.0)

Scaffold nucleoporin (1):
Sp1g28860

Scaffold nucleoporin (1):
Sp4g22100

Scaffold nucleoporin (1):
Sp3g12380

Scaffold nucleoporin (1):
Sp3g23610

Scaffold nucleoporin (1):
Sp5g35080

Scaffold nucleoporin (1):
Sp7g30680

Scaffold nucleoporin (1):
Sp7g28720

Scaffold nucleoporin (1):
Sp2g00410

Scaffold nucleoporin (1):
Sp5g05690

Scaffold nucleoporin (1):
Sp5g35090

MapMan bin: Protein translocation > nucleus > nucleocytoplasmic transport > nuclear pore complex (NPC) > outer ring
Identifier: 23.5.1.1.1
Parent bin: Protein translocation > nucleus > nucleocytoplasmic transport > nuclear pore complex (NPC)
Child terms with annotated genes: Protein translocation > nucleus > nucleocytoplasmic transport > nuclear pore complex (NPC) > outer ring > scaffold nucleoporin (NUP160) (1); Protein translocation > nucleus > nucleocytoplasmic transport > nuclear pore complex (NPC) > outer ring > scaffold nucleoporin (ELYS) (1); Protein translocation > nucleus > nucleocytoplasmic transport > nuclear pore complex (NPC) > outer ring > scaffold nucleoporin (NUP107) (1); Protein translocation > nucleus > nucleocytoplasmic transport > nuclear pore complex (NPC) > outer ring > scaffold nucleoporin (NUP133) (1); Protein translocation > nucleus > nucleocytoplasmic transport > nuclear pore complex (NPC) > outer ring > scaffold nucleoporin (NUP96/MOS3) (1); Protein translocation > nucleus > nucleocytoplasmic transport > nuclear pore complex (NPC) > outer ring > scaffold nucleoporin (NUP75/85) (1); Protein translocation > nucleus > nucleocytoplasmic transport > nuclear pore complex (NPC) > outer ring > scaffold nucleoporin (NUP43) (1); Protein translocation > nucleus > nucleocytoplasmic transport > nuclear pore complex (NPC) > outer ring > scaffold nucleoporin (SEH1) (1); Protein translocation > nucleus > nucleocytoplasmic transport > nuclear pore complex (NPC) > outer ring > scaffold nucleoporin (ALADIN) (1); Protein translocation > nucleus > nucleocytoplasmic transport > nuclear pore complex (NPC) > outer ring > scaffold nucleoporin (RAE1) (1)
